A KEGG organism pathway
Organism: Hymenobacter latericius (Prokaryotes > Bacteria > Bacteroidota > Hymenobacter)
Projected from a reference pathway through KEGG orthologs, so not all of it need apply to this organism.
Only part of this genome's gene assignments is listed here.

Reaction sequence 1 (genes listed for only part of it)
1) L-Glutamate => N-Acetyl-L-glutamate. Reaction R00259.
2) N-Acetyl-L-glutamate => N-Acetyl-L-glutamate 5-phosphate. ATP + N-Acetyl-L-glutamate <=> ADP + N-Acetyl-L-glutamate 5-phosphate (R02649, EC 2.7.2.8). Catalysed by acetylglutamate kinase: argB (OIS50_13845).
3) N-Acetyl-L-glutamate 5-phosphate => N-Acetyl-L-glutamate 5-semialdehyde. N-Acetyl-L-glutamate 5-semialdehyde + Orthophosphate + NADP+ <=> N-Acetyl-L-glutamate 5-phosphate + NADPH + H+ (R03443, EC 1.2.1.38). Catalysed by N-acetyl-gamma-glutamyl-phosphate reductase: argC (OIS50_13860).
4) N-Acetyl-L-glutamate 5-semialdehyde => N-Acetylornithine. Reaction R02283.
5) N-Acetylornithine + Carbamoyl phosphate => N-Acetyl-L-citrulline. Reaction R07245.
6) N-Acetyl-L-citrulline => L-Citrulline. N-Acetyl-L-citrulline + H2O <=> Acetate + L-Citrulline (R09107, EC 3.5.1.16). Catalysed by acetylornithine deacetylase: OIS50_13840.
7) L-Citrulline + L-Aspartate => N-(L-Arginino)succinate. ATP + L-Citrulline + L-Aspartate <=> AMP + Diphosphate + N-(L-Arginino)succinate (R01954, EC 6.3.4.5). Catalysed by argininosuccinate synthase: argG (OIS50_13855).
8) N-(L-Arginino)succinate => L-Arginine + Fumarate. N-(L-Arginino)succinate <=> Fumarate + L-Arginine (R01086, EC 4.3.2.1). Catalysed by argininosuccinate lyase: argH (OIS50_13835).

Reaction sequence 2 (genes listed for only part of it)
1) Ammonia => L-Glutamine. ATP + L-Glutamate + Ammonia <=> ADP + Orthophosphate + L-Glutamine (R00253, EC 6.3.1.2). Catalysed by glutamine synthetase: OIS50_04105.
2) L-Glutamine => Carbamoyl phosphate. 2 ATP + L-Glutamine + HCO3- + H2O <=> 2 ADP + Orthophosphate + L-Glutamate + Carbamoyl phosphate (R00575, EC 6.3.5.5). Catalysed by carbamoyl-phosphate synthase large subunit: carB (OIS50_13875); carbamoyl-phosphate synthase small subunit: carA (OIS50_13870).
3) Carbamoyl phosphate => L-Citrulline. Reaction R01398.
4) L-Citrulline => N-(L-Arginino)succinate. Reaction R01954 (argG), as in step 7 of reaction sequence 1.
5) N-(L-Arginino)succinate => L-Arginine. Reaction R01086 (argH), as in step 8 of reaction sequence 1.
6) L-Arginine => CO2 + Ammonia. Reaction R13308.

Further reactions
- N-Acetylornithine => L-Ornithine. N-Acetylornithine + H2O <=> Acetate + L-Ornithine (R00669, EC 3.5.1.16). Catalysed by acetylornithine deacetylase: OIS50_13840.
- L-Arginine => L-Ornithine + Urea. L-Arginine + H2O <=> L-Ornithine + Urea (R00551, EC 3.5.3.1). Catalysed by arginase: OIS50_01315.
- L-Glutamine => Ammonia. L-Glutamine + H2O <=> L-Glutamate + Ammonia (R00256, EC 6.3.5.5). Catalysed by carbamoyl-phosphate synthase large subunit: carB; carbamoyl-phosphate synthase small subunit: carA.
- 2-Oxoglutarate => L-Glutamate. L-Aspartate + 2-Oxoglutarate <=> Oxaloacetate + L-Glutamate (R00355, EC 2.6.1.1). Catalysed by aspartate aminotransferase: OIS50_09325.

Name of this pathway: Arginine biosynthesis - Hymenobacter latericius
KEGG pathway hyq00220
Class: Metabolism > Amino acid metabolism
